Organism: Levilinea saccharolytica. Proteins placed by automatic annotation (unreviewed entries).

Other members. Genes: ADN01_00680 (A0A0P6YMK3)

Pathway: isopentenyl diphosphate biosynthesis via mevalonate pathway (isoprenoid biosynthesis) in Levilinea saccharolytica.
